Mycolic acid biosynthesis in Gordonia spumicola

Class: Lipid metabolism. Proteins placed by automatic annotation (unreviewed entries).

Member: enoyl-[acyl-carrier-protein] reductase (NADH) (EC 1.3.1.9). Genes: nbrc107696_32450 (A0A7I9VBR2)
  a 2,3-saturated acyl-[ACP] + NAD(+) = a (2E)-enoyl-[ACP] + NADH + H(+) [RHEA:10240]
  a 2,3-saturated acyl-CoA + NAD(+) = a (2E)-enoyl-CoA + NADH + H(+) [RHEA:18177]
Other members. Genes: nbrc107696_38920 (A0A7I9VDM0)
